IMP biosynthesis via de novo pathway in Candidatus Pseudoramibacter fermentans

Class: Purine metabolism. Proteins placed by automatic annotation (unreviewed entries).

Sub-pathway: IMP from 5-formamido-1-(5-phospho-D-ribosyl)imidazole-4-carboxamide
Step 1 of 1: IMP cyclohydrolase (EC 3.5.4.10); phosphoribosylaminoimidazolecarboxamide formyltransferase (EC 2.1.2.3). Genes: purH (FRC53_07005, A0A6L5GS85)
  IMP + H2O = 5-formamido-1-(5-phospho-D-ribosyl)imidazole-4-carboxamide [RHEA:18445]
  (6R)-10-formyltetrahydrofolate + 5-amino-1-(5-phospho-beta-D-ribosyl)imidazole-4-carboxamide = 5-formamido-1-(5-phospho-D-ribosyl)imidazole-4-carboxamide + (6S)-5,6,7,8-tetrahydrofolate [RHEA:22192]

Sub-pathway: N(1)-(5-phospho-D-ribosyl)glycinamide from 5-phospho-alpha-D-ribose 1-diphosphate
Step 1 of 2: amidophosphoribosyltransferase (EC 2.4.2.14). Genes: purF (FRC53_07720, A0A6L5GSN7)
  5-phospho-beta-D-ribosylamine + L-glutamate + diphosphate = 5-phospho-alpha-D-ribose 1-diphosphate + L-glutamine + H2O [RHEA:14905]
Step 2 of 2: phosphoribosylamine--glycine ligase (EC 6.3.4.13). Genes: purD (FRC53_07000, A0A6L5GTM2)
  5-phospho-beta-D-ribosylamine + glycine + ATP = N(1)-(5-phospho-beta-D-ribosyl)glycinamide + ADP + phosphate + H(+) [RHEA:17453]

Sub-pathway: N(2)-formyl-N(1)-(5-phospho-D-ribosyl)glycinamide from N(1)-(5-phospho-D-ribosyl)glycinamide (10-formyl THF route)
Step 1 of 1: phosphoribosylglycinamide formyltransferase 1 (EC 2.1.2.2). Genes: purN (FRC53_07010, A0A6L5GSS0)
  N(1)-(5-phospho-beta-D-ribosyl)glycinamide + (6R)-10-formyltetrahydrofolate = N(2)-formyl-N(1)-(5-phospho-beta-D-ribosyl)glycinamide + (6S)-5,6,7,8-tetrahydrofolate + H(+) [RHEA:15053]

Sub-pathway: 5-amino-1-(5-phospho-D-ribosyl)imidazole from N(2)-formyl-N(1)-(5-phospho-D-ribosyl)glycinamide
Step 2 of 2: phosphoribosylformylglycinamidine cyclo-ligase (EC 6.3.3.1). Genes: purM (FRC53_07015, A0A6L5GSJ0)
  2-formamido-N(1)-(5-O-phospho-beta-D-ribosyl)acetamidine + ATP = 5-amino-1-(5-phospho-beta-D-ribosyl)imidazole + ADP + phosphate + H(+) [RHEA:23032]

Sub-pathway: 5-amino-1-(5-phospho-D-ribosyl)imidazole-4-carboxylate from 5-amino-1-(5-phospho-D-ribosyl)imidazole (N5-CAIR route)
Step 2 of 2: 5-(carboxyamino)imidazole ribonucleotide mutase (EC 5.4.99.18). Genes: purE (FRC53_07020, A0A6L5GSD7)
  5-carboxyamino-1-(5-phospho-D-ribosyl)imidazole + H(+) = 5-amino-1-(5-phospho-D-ribosyl)imidazole-4-carboxylate [RHEA:13193]

Sub-pathway: 5-amino-1-(5-phospho-D-ribosyl)imidazole-4-carboxamide from 5-amino-1-(5-phospho-D-ribosyl)imidazole-4-carboxylate
Step 1 of 2: phosphoribosylaminoimidazolesuccinocarboxamide synthase (EC 6.3.2.6). Genes: purC (FRC53_03920, A0A6L5GR66)
  5-amino-1-(5-phospho-D-ribosyl)imidazole-4-carboxylate + L-aspartate + ATP = (2S)-2-[5-amino-1-(5-phospho-beta-D-ribosyl)imidazole-4-carboxamido]succinate + ADP + phosphate + 2 H(+) [RHEA:22628]
Step 2 of 2: adenylosuccinate lyase (EC 4.3.2.2). Genes: FRC53_02590 (A0A6L5GPY2)
  N(6)-(1,2-dicarboxyethyl)-AMP = fumarate + AMP [RHEA:16853]
  (2S)-2-[5-amino-1-(5-phospho-beta-D-ribosyl)imidazole-4-carboxamido]succinate = 5-amino-1-(5-phospho-beta-D-ribosyl)imidazole-4-carboxamide + fumarate [RHEA:23920]
